Pathway: Base excision repair - Ferroplasma sp. BR_04
KEGG pathway feo03410
Organism: Ferroplasma sp. BR_04 (Prokaryotes > Archaea > Thermoplasmatota > Thermoplasmatales)
Projected from a reference pathway through KEGG orthologs, so not all of it need apply to this organism.
Only part of this genome's gene assignments is listed here.
Class: Genetic Information Processing > Replication and repair

Base excision repair (BER) is the predominant DNA damage repair pathway for the processing of small base lesions, derived from oxidation and alkylation damages. BER is normally defined as DNA repair initiated by lesion-specific DNA glycosylases and completed by either of the two sub-pathways: short-patch BER where only one nucleotide is replaced and long-patch BER where 2-13 nucleotides are replaced. Each sub-pathway of BER relies on the formation of protein complexes that assemble at the site of the DNA lesion and facilitate repair in a coordinated fashion. This process of complex formation appears to provide an increase in specificity and efficiency to the BER pathway, thereby facilitating the maintenance of genome integrity by preventing the accumulation of highly toxic repair intermediates.

## Genes
* fen (RE471_08365): flap endonuclease-1 [K04799; EC 3.1.-.-]
